L-homocysteine biosynthesis in Desulforamulus ferrireducens

Class: Amino-acid biosynthesis. Proteins placed by automatic annotation (unreviewed entries).

Sub-pathway: L-homocysteine from S-adenosyl-L-homocysteine
Step 1 of 1: adenosylhomocysteinase (EC 3.13.2.1). Genes: ahcY (B0537_10315, A0A1S6IXF1)
  S-adenosyl-L-homocysteine + H2O = L-homocysteine + adenosine [RHEA:21708]
